A KEGG organism pathway
Organism: Selenomonas ruminantium subsp. lactilytica (Prokaryotes > Bacteria > other Bacillota > Selenomonas)
Genes are placed on KEGG's reference pathway by orthology. The organism may not use every step.

## Reaction sequence 1
1. L-Glutamate => N-Acetyl-L-glutamate. Acetyl-CoA + L-Glutamate <=> CoA + N-Acetyl-L-glutamate (R00259, EC 2.3.1.1). Catalysed by amino-acid N-acetyltransferase: SELR_10070; glutamate N-acetyltransferase / amino-acid N-acetyltransferase: argJ (SELR_20100).
2. N-Acetyl-L-glutamate => N-Acetyl-L-glutamate 5-phosphate. ATP + N-Acetyl-L-glutamate <=> ADP + N-Acetyl-L-glutamate 5-phosphate (R02649, EC 2.7.2.8). Catalysed by acetylglutamate kinase: argB (SELR_20090).
3. N-Acetyl-L-glutamate 5-phosphate => N-Acetyl-L-glutamate 5-semialdehyde. N-Acetyl-L-glutamate 5-semialdehyde + Orthophosphate + NADP+ <=> N-Acetyl-L-glutamate 5-phosphate + NADPH + H+ (R03443, EC 1.2.1.38). Catalysed by N-acetyl-gamma-glutamyl-phosphate reductase: argC (SELR_20110).
4. N-Acetyl-L-glutamate 5-semialdehyde => N-Acetylornithine. N-Acetylornithine + 2-Oxoglutarate <=> N-Acetyl-L-glutamate 5-semialdehyde + L-Glutamate (R02283, EC 2.6.1.11). Catalysed by acetylornithine/N-succinyldiaminopimelate aminotransferase: argD (SELR_20080).
5. N-Acetylornithine <=> L-Ornithine. N-Acetylornithine + L-Glutamate <=> L-Ornithine + N-Acetyl-L-glutamate (R02282, EC 2.3.1.35). Catalysed by glutamate N-acetyltransferase / amino-acid N-acetyltransferase: argJ.

## Reaction sequence 2
1. Carbamoyl phosphate + L-Ornithine => L-Citrulline. Carbamoyl phosphate + L-Ornithine <=> Orthophosphate + L-Citrulline (R01398, EC 2.1.3.3). Catalysed by ornithine carbamoyltransferase: argF (SELR_20070).
2. L-Citrulline + L-Aspartate => N-(L-Arginino)succinate. ATP + L-Citrulline + L-Aspartate <=> AMP + Diphosphate + N-(L-Arginino)succinate (R01954, EC 6.3.4.5). Catalysed by argininosuccinate synthase: argG (SELR_20060).
3. N-(L-Arginino)succinate => L-Arginine + Fumarate. N-(L-Arginino)succinate <=> Fumarate + L-Arginine (R01086, EC 4.3.2.1). Catalysed by argininosuccinate lyase: argH (SELR_20050).

## Reaction sequence 3 (genes listed for only part of it)
1. Ammonia => L-Glutamine. ATP + L-Glutamate + Ammonia <=> ADP + Orthophosphate + L-Glutamine (R00253, EC 6.3.1.2). Catalysed by glutamine synthetase: glnA (SELR_17080).
2. L-Glutamine => Carbamoyl phosphate. 2 ATP + L-Glutamine + HCO3- + H2O <=> 2 ADP + Orthophosphate + L-Glutamate + Carbamoyl phosphate (R00575, EC 6.3.5.5). Catalysed by carbamoyl-phosphate synthase large subunit: carB (SELR_16850), SELR_26910; carbamoyl-phosphate synthase small subunit: carA (SELR_16860).
3. Carbamoyl phosphate => L-Citrulline. Reaction R01398 (argF), as in step 1 of reaction sequence 2.
4. L-Citrulline => N-(L-Arginino)succinate. Reaction R01954 (argG), as in step 2 of reaction sequence 2.
5. N-(L-Arginino)succinate => L-Arginine. Reaction R01086 (argH), as in step 3 of reaction sequence 2.
6. L-Arginine => CO2 + Ammonia. Reaction R13308. No gene is listed for this step.

## Further reactions
* L-Glutamate <=> Ammonia. L-Glutamate + NADP+ + H2O <=> 2-Oxoglutarate + Ammonia + NADPH + H+ (R00248, EC 1.4.1.4). Catalysed by glutamate dehydrogenase (NADP+): gdh (SELR_19300).
* L-Glutamine => Ammonia. L-Glutamine + H2O <=> L-Glutamate + Ammonia (R00256, EC 6.3.5.5). Catalysed by carbamoyl-phosphate synthase large subunit: carB, SELR_26910; carbamoyl-phosphate synthase small subunit: carA.
* 2-Oxoglutarate => L-Glutamate. L-Aspartate + 2-Oxoglutarate <=> Oxaloacetate + L-Glutamate (R00355, EC 2.6.1.1). Catalysed by aspartate aminotransferase: SELR_15390.

This pathway is Arginine biosynthesis - Selenomonas ruminantium subsp. lactilytica.
KEGG pathway sri00220
Class: Metabolism > Amino acid metabolism

## Modules complete in this genome
* Ornithine biosynthesis, glutamate => ornithine (M00028)
* Arginine biosynthesis, ornithine => arginine (M00844)
